# Amino sugar and nucleotide sugar metabolism - Paenibacillus taichungensis
KEGG pathway ptac00520
Organism: Paenibacillus taichungensis (Prokaryotes > Bacteria > Bacilli > Paenibacillus)
Genes are placed on KEGG's reference pathway by orthology. The organism may not use every step.
Only part of this genome's gene assignments is listed here.
Class: Metabolism > Glycan biosynthesis and metabolism

## UDP-GlcNAc biosynthesis, prokaryotes, Fru-6P => UDP-GlcNAc (module M00909, complete in this genome)
Step 1: D-Fructose 6-phosphate => D-Glucosamine 6-phosphate. Reaction R00768.
Step 2: D-Glucosamine 6-phosphate <=> alpha-D-Glucosamine 1-phosphate. Reaction R02060.
Step 3: alpha-D-Glucosamine 1-phosphate => N-Acetyl-alpha-D-glucosamine 1-phosphate. Acetyl-CoA + alpha-D-Glucosamine 1-phosphate <=> CoA + N-Acetyl-alpha-D-glucosamine 1-phosphate (R05332, EC 2.3.1.157). Catalysed by bifunctional UDP-N-acetylglucosamine pyrophosphorylase / glucosamine-1-phosphate N-acetyltransferase: glmU (ACJYJG_00195).
Step 4: N-Acetyl-alpha-D-glucosamine 1-phosphate => UDP-N-acetyl-alpha-D-glucosamine. UTP + N-Acetyl-alpha-D-glucosamine 1-phosphate <=> Diphosphate + UDP-N-acetyl-alpha-D-glucosamine (R00416, EC 2.7.7.23). Catalysed by bifunctional UDP-N-acetylglucosamine pyrophosphorylase / glucosamine-1-phosphate N-acetyltransferase: glmU.

## Further reactions
* D-Glucose 1-phosphate <=> UDP-glucose. UTP + D-Glucose 1-phosphate <=> Diphosphate + UDP-glucose (R00289, EC 2.7.7.9). Catalysed by UTP--glucose-1-phosphate uridylyltransferase: galU (ACJYJG_06715), galU (ACJYJG_13900), galU (ACJYJG_27995).
* N-Acetyl-D-glucosamine => N-Acetyl-D-glucosamine 6-phosphate. ATP + N-Acetyl-D-glucosamine <=> ADP + N-Acetyl-D-glucosamine 6-phosphate (R01201, EC 2.7.1.59). Catalysed by N-acetylmuramate/N-acetylglucosamine kinase: ACJYJG_02155, ACJYJG_11070.
* UDP-glucose <=> UDP-alpha-D-galactose (R00291, EC 5.1.3.2). Catalysed by UDP-glucose 4-epimerase: galE (ACJYJG_24625).
* UDP-N-acetyl-alpha-D-glucosamine <=> UDP-N-acetyl-D-mannosamine (R00420, EC 5.1.3.14). Catalysed by UDP-N-acetylglucosamine 2-epimerase (non-hydrolysing): wecB (ACJYJG_25510), wecB (ACJYJG_28495).
* N-Acetyl-D-glucosamine => N-Acetyl-D-glucosamine 6-phosphate. Protein N(pi)-phospho-L-histidine + N-Acetyl-D-glucosamine <=> Protein histidine + N-Acetyl-D-glucosamine 6-phosphate (R05199, EC 2.7.1.193). Catalysed by sugar PTS system EIIA component: ACJYJG_08370.
* N-Acetylmuramic acid 6-phosphate <=> N-Acetyl-D-glucosamine 6-phosphate. (R)-Lactate + N-Acetyl-D-glucosamine 6-phosphate <=> N-Acetylmuramic acid 6-phosphate + H2O (R08555, EC 4.2.1.126). Catalysed by N-acetylmuramic acid 6-phosphate etherase: murQ (ACJYJG_02150).
* N-Acetylmuramate => N-Acetylmuramic acid 6-phosphate. N-Acetylmuramate + Protein N(pi)-phospho-L-histidine <=> N-Acetylmuramic acid 6-phosphate + Protein histidine (R08559, EC 2.7.1.192). Catalysed by sugar PTS system EIIA component: ACJYJG_08370.
* N-Acetylmuramate => N-Acetylmuramic acid 6-phosphate. ATP + N-Acetylmuramate <=> ADP + N-Acetylmuramic acid 6-phosphate (R13489, EC 2.7.1.-). Catalysed by N-acetylmuramate/N-acetylglucosamine kinase: ACJYJG_02155, ACJYJG_11070.
* D-Glucose 1-phosphate <=> ADP-glucose. ATP + D-Glucose 1-phosphate <=> Diphosphate + ADP-glucose (R00948, EC 2.7.7.27). Catalysed by glucose-1-phosphate adenylyltransferase: ACJYJG_13095, ACJYJG_19115.
* D-Glucose => alpha-D-Glucose 6-phosphate. Protein N(pi)-phospho-L-histidine + D-Glucose <=> Protein histidine + alpha-D-Glucose 6-phosphate (R02738, EC 2.7.1.199). Catalysed by sugar PTS system EIIA component: ACJYJG_08370; glucose PTS system EIICBA or EIICB component: ptsG (ACJYJG_24590).

## Modules complete in this genome
* UDP-Glc biosynthesis, Glc => UDP-Glc (M00549)
* UDP-GlcNAc biosynthesis, prokaryotes, Fru-6P => UDP-GlcNAc (M00909)
* UDP-MurNAc biosynthesis, Fru-6P => UDP-MurNAc (M00995)
